# Cysteine and methionine metabolism - Actinotignum schaalii
KEGG pathway asg00270
Organism: Actinotignum schaalii (Prokaryotes > Bacteria > Actinomycetota > Actinotignum)
Derived from the reference map by orthology, which does not show that the pathway is active here.
Class: Metabolism > Amino acid metabolism

[Cysteine biosynthesis, serine => cysteine (module M00021, complete in this genome)]
1) L-Serine <=> O-Acetyl-L-serine. L-Serine + Acetyl-CoA <=> O-Acetyl-L-serine + CoA (R00586, EC 2.3.1.30). Catalysed by serine O-acetyltransferase: FB03_00275.
2) O-Acetyl-L-serine + Hydrogen sulfide => L-Cysteine. O-Acetyl-L-serine + Hydrogen sulfide <=> L-Cysteine + Acetate (R00897, EC 2.5.1.47). Catalysed by cysteine synthase: FB03_00280.

[Methionine biosynthesis, aspartate => homoserine => methionine (module M00017, partly present)]
1) L-Aspartate => 4-Phospho-L-aspartate. ATP + L-Aspartate <=> ADP + 4-Phospho-L-aspartate (R00480, EC 2.7.2.4). Catalysed by aspartate kinase: FB03_05010.
2) 4-Phospho-L-aspartate => L-Aspartate 4-semialdehyde. L-Aspartate 4-semialdehyde + Orthophosphate + NADP+ <=> 4-Phospho-L-aspartate + NADPH + H+ (R02291, EC 1.2.1.11). Catalysed by aspartate-semialdehyde dehydrogenase: FB03_05005.
3) L-Aspartate 4-semialdehyde <=> L-Homoserine. L-Homoserine + NAD+ <=> L-Aspartate 4-semialdehyde + NADH + H+ (R01773, EC 1.1.1.3). Catalysed by homoserine dehydrogenase: FB03_08390. Alternatively: L-Homoserine + NADP+ <=> L-Aspartate 4-semialdehyde + NADPH + H+ (R01775, EC 1.1.1.3). Catalysed by homoserine dehydrogenase: FB03_08390.
4) L-Homoserine <=> O-Succinyl-L-homoserine. Reaction R01777. No gene is listed for this step.
5) O-Succinyl-L-homoserine => L-Cystathionine. Reaction R03260. No gene is listed for this step.
6) From the product of step 3: L-Homoserine => O-Phospho-L-homoserine. ATP + L-Homoserine <=> ADP + O-Phospho-L-homoserine (R01771, EC 2.7.1.39). Catalysed by homoserine kinase: FB03_08395.
7) O-Phospho-L-homoserine => L-Cystathionine. Reaction R13363. No gene is listed for this step.
8) L-Cystathionine => L-Homocysteine. L-Cystathionine + H2O <=> L-Homocysteine + Ammonia + Pyruvate (R01286, EC 4.4.1.13). Catalysed by cysteine-S-conjugate beta-lyase: FB03_05160; cysteine-S-conjugate beta-lyase: FB03_02980.
9) L-Homocysteine => L-Methionine. 5-Methyltetrahydropteroyltri-L-glutamate + L-Homocysteine <=> Tetrahydropteroyltri-L-glutamate + L-Methionine (R04405, EC 2.1.1.14). Catalysed by 5-methyltetrahydropteroyltriglutamate--homocysteine methyltransferase: FB03_04705.

[Methionine degradation (module M00035, partly present)]
1) L-Methionine => S-Adenosyl-L-methionine. Orthophosphate + Diphosphate + S-Adenosyl-L-methionine <=> ATP + L-Methionine + H2O (R00177, EC 2.5.1.6). Catalysed by S-adenosylmethionine synthetase: FB03_02365.
2) S-Adenosyl-L-methionine => S-Adenosyl-L-homocysteine. S-Adenosyl-L-methionine + DNA cytosine <=> S-Adenosyl-L-homocysteine + 5-Methylcytosine in DNA (R04858, EC 2.1.1.37). Catalysed by DNA (cytosine-5)-methyltransferase 1: FB03_04765.
3) S-Adenosyl-L-homocysteine => L-Homocysteine. Reaction R00192. No gene is listed for this step.
4) L-Serine + L-Homocysteine => L-Cystathionine. Reaction R01290. No gene is listed for this step.

[Further reactions]
  S-Ribosyl-L-homocysteine => L-Homocysteine. S-Ribosyl-L-homocysteine <=> (S)-4,5-Dihydroxypentane-2,3-dione + L-Homocysteine (R01291, EC 4.4.1.21). Catalysed by S-ribosylhomocysteine lyase: FB03_06880.
  Methanethiol => L-Methionine. O-Acetyl-L-homoserine + Methanethiol <=> L-Methionine + Acetate (R00651, EC 2.5.1.49). Catalysed by O-acetylhomoserine (thiol)-lyase: FB03_07980.
  O-Acetyl-L-homoserine => L-Homocysteine. O-Acetyl-L-homoserine + Hydrogen sulfide <=> L-Homocysteine + Acetate (R01287, EC 2.5.1.49). Catalysed by O-acetylhomoserine (thiol)-lyase: FB03_07980.
  O-Acetyl-L-homoserine => L-Homocysteine. O-Acetyl-L-homoserine + Thiosulfate + Thioredoxin + H+ <=> L-Homocysteine + Sulfite + Thioredoxin disulfide + Acetate (R02026). Catalysed by O-acetylhomoserine (thiol)-lyase: FB03_07980.
  2-Oxobutanoate <=> (S)-2-Aminobutanoate. (S)-2-Aminobutanoate + 2-Oxoglutarate <=> 2-Oxobutanoate + L-Glutamate (R10991, EC 2.6.1.42). Catalysed by branched-chain amino acid aminotransferase: FB03_09030.
  L-Cysteine <=> Pyruvate. L-Cysteine + H2O <=> Hydrogen sulfide + Pyruvate + Ammonia (R00782, EC 4.4.1.13). Catalysed by cysteine-S-conjugate beta-lyase: FB03_05160; cysteine-S-conjugate beta-lyase: FB03_02980.
  3-Sulfino-L-alanine => 3-Sulfinylpyruvate. 3-Sulfino-L-alanine + 2-Oxoglutarate <=> 3-Sulfinylpyruvate + L-Glutamate (R02619, EC 2.6.1.1). Catalysed by aspartate aminotransferase: FB03_04035.
  Mercaptopyruvate => 3-Mercaptolactate. 3-Mercaptolactate + NAD+ <=> Mercaptopyruvate + NADH + H+ (R03104, EC 1.1.1.27). Catalysed by L-lactate dehydrogenase: FB03_07380.
  L-Cysteine <=> Mercaptopyruvate. L-Cysteine + 2-Oxoglutarate <=> Mercaptopyruvate + Glutamate (R00896, EC 2.6.1.1). Catalysed by aspartate aminotransferase: FB03_04035.
  L-Cysteate <=> 3-Sulfopyruvate. L-Cysteate + 2-Oxoglutarate <=> 3-Sulfopyruvate + L-Glutamate (R02433, EC 2.6.1.1). Catalysed by aspartate aminotransferase: FB03_04035.
  L-Cystine => Thiocysteine. L-Cystine + H2O <=> Pyruvate + Ammonia + Thiocysteine (R02408, EC 4.4.1.13). Catalysed by cysteine-S-conjugate beta-lyase: FB03_05160; cysteine-S-conjugate beta-lyase: FB03_02980.
  L-Serine => Dehydroalanine. L-Serine <=> Dehydroalanine + H2O (R00590, EC 4.3.1.17). Catalysed by L-serine dehydratase: FB03_06930.
  O-Phospho-L-serine => L-Cysteine. O-Phospho-L-serine + Hydrogen sulfide <=> L-Cysteine + Orthophosphate (R07274, EC 2.5.1.47). Catalysed by cysteine synthase: FB03_00280.

[Modules complete in this genome]
  Cysteine biosynthesis, serine => cysteine (M00021)
